A KEGG organism pathway
Organism: Coriobacterium glomerans (Prokaryotes > Bacteria > Actinomycetota > Coriobacterium)
Projected from a reference pathway through KEGG orthologs, so not all of it need apply to this organism.

Reaction sequence 1:
1. 5-(2-Hydroxyethyl)-4-methylthiazole => 4-Methyl-5-(2-phosphooxyethyl)thiazole. ATP + 5-(2-Hydroxyethyl)-4-methylthiazole <=> ADP + 4-Methyl-5-(2-phosphooxyethyl)thiazole (R04448, EC 2.7.1.50). Catalysed by hydroxyethylthiazole kinase: Corgl_1226.
2. New starting compound: 4-Amino-5-hydroxymethyl-2-methylpyrimidine => 4-Amino-2-methyl-5-(phosphooxymethyl)pyrimidine. ATP + 4-Amino-5-hydroxymethyl-2-methylpyrimidine <=> ADP + 4-Amino-2-methyl-5-(phosphooxymethyl)pyrimidine (R03471, EC 2.7.1.49). Catalysed by hydroxymethylpyrimidine/phosphomethylpyrimidine kinase: Corgl_1228.
3. 4-Amino-2-methyl-5-(phosphooxymethyl)pyrimidine => 4-Amino-5-hydroxymethyl-2-methylpyrimidine diphosphate. ATP + 4-Amino-2-methyl-5-(phosphooxymethyl)pyrimidine <=> ADP + 4-Amino-5-hydroxymethyl-2-methylpyrimidine diphosphate (R04509, EC 2.7.4.7). Catalysed by hydroxymethylpyrimidine/phosphomethylpyrimidine kinase: Corgl_1228.
4. 4-Amino-5-hydroxymethyl-2-methylpyrimidine diphosphate + 4-Methyl-5-(2-phosphooxyethyl)thiazole => Thiamin monophosphate. 4-Amino-5-hydroxymethyl-2-methylpyrimidine diphosphate + 4-Methyl-5-(2-phosphooxyethyl)thiazole <=> Diphosphate + Thiamin monophosphate (R03223, EC 2.5.1.3). Catalysed by thiamine-phosphate pyrophosphorylase: Corgl_1227.

Reaction sequence 2 (genes listed for only part of it):
1. Sulfur-carrier protein => Adenylyl-[sulfur-carrier protein]. Sulfur-carrier protein + ATP <=> Adenylyl-[sulfur-carrier protein] + Diphosphate (R07459, EC 2.7.7.73). Catalysed by sulfur carrier protein ThiS adenylyltransferase: Corgl_0460.
2. Adenylyl-[sulfur-carrier protein] => Thiocarboxy-[sulfur-carrier protein]. [Enzyme]-S-sulfanylcysteine + Adenylyl-[sulfur-carrier protein] + Reduced acceptor <=> AMP + Thiocarboxy-[sulfur-carrier protein] + [Enzyme]-cysteine + Acceptor (R07461, EC 2.8.1.4). Catalysed by tRNA uracil 4-sulfurtransferase: Corgl_1020.
3. New starting compound: L-Tyrosine => Iminoglycine. L-Tyrosine + S-Adenosyl-L-methionine + Reduced acceptor <=> Iminoglycine + 4-Cresol + 5'-Deoxyadenosine + L-Methionine + Acceptor (R10246, EC 4.1.99.19). Catalysed by 2-iminoacetate synthase: Corgl_0944.
4. 1-Deoxy-D-xylulose 5-phosphate + Iminoglycine + Thiocarboxy-[sulfur-carrier protein] => 2-[(2R,5Z)-2-Carboxy-4-methylthiazol-5(2H)-ylidene]ethyl phosphate. 1-Deoxy-D-xylulose 5-phosphate + Iminoglycine + Thiocarboxy-[sulfur-carrier protein] <=> 2-[(2R,5Z)-2-Carboxy-4-methylthiazol-5(2H)-ylidene]ethyl phosphate + Sulfur-carrier protein + 2 H2O (R10247, EC 2.8.1.10). Catalysed by thiazole synthase: Corgl_0461.
5. 2-[(2R,5Z)-2-Carboxy-4-methylthiazol-5(2H)-ylidene]ethyl phosphate => 2-(2-Carboxy-4-methylthiazol-5-yl)ethyl phosphate. Reaction R09977. No gene is listed for this step.
6. New starting compound: Aminoimidazole ribotide => 4-Amino-2-methyl-5-(phosphooxymethyl)pyrimidine. Aminoimidazole ribotide + S-Adenosyl-L-methionine <=> 4-Amino-2-methyl-5-(phosphooxymethyl)pyrimidine + 5'-Deoxyadenosine + L-Methionine + Formate + CO (R03472, EC 4.1.99.17). Catalysed by phosphomethylpyrimidine synthase: Corgl_1225.
7. 4-Amino-2-methyl-5-(phosphooxymethyl)pyrimidine => 4-Amino-5-hydroxymethyl-2-methylpyrimidine diphosphate. Reaction R04509 (Corgl_1228), as in step 3 of reaction sequence 1.
8. 4-Amino-5-hydroxymethyl-2-methylpyrimidine diphosphate + 2-(2-Carboxy-4-methylthiazol-5-yl)ethyl phosphate => Thiamin monophosphate. 4-Amino-5-hydroxymethyl-2-methylpyrimidine diphosphate + 2-(2-Carboxy-4-methylthiazol-5-yl)ethyl phosphate <=> Thiamin monophosphate + Diphosphate + CO2 (R10712, EC 2.5.1.3). Catalysed by thiamine-phosphate pyrophosphorylase: Corgl_1227.
9. Thiamin monophosphate => Thiamin diphosphate. Reaction R00617. No gene is listed for this step.

Further reactions:
- Thiamin monophosphate => Thiamine. Thiamin monophosphate + H2O <=> Thiamine + Orthophosphate (R02135, EC 3.1.3.100). Catalysed by ribosome biogenesis GTPase / thiamine phosphate phosphatase: Corgl_0336.
- Thiamine => Thiamin diphosphate. ATP + Thiamine <=> AMP + Thiamin diphosphate (R00619, EC 2.7.6.2). Catalysed by thiamine pyrophosphokinase: Corgl_1068.
- Thiamin diphosphate => Thiamin monophosphate. Thiamin diphosphate + H2O <=> Thiamin monophosphate + Orthophosphate (R00615, EC 3.6.1.-). Catalysed by ribosome biogenesis GTPase / thiamine phosphate phosphatase: Corgl_0336.
- Thiamin diphosphate => Thiamin triphosphate. Thiamin diphosphate + ADP <=> Thiamin triphosphate + AMP (R11319, EC 2.7.4.3). Catalysed by adenylate kinase: Corgl_1309.
- D-Glyceraldehyde 3-phosphate + Pyruvate => 1-Deoxy-D-xylulose 5-phosphate. Pyruvate + D-Glyceraldehyde 3-phosphate <=> 1-Deoxy-D-xylulose 5-phosphate + CO2 (R05636, EC 2.2.1.7). Catalysed by 1-deoxy-D-xylulose-5-phosphate synthase: Corgl_0248.
- [Enzyme]-cysteine + L-Cysteine => [Enzyme]-S-sulfanylcysteine. [Enzyme]-cysteine + L-Cysteine <=> [Enzyme]-S-sulfanylcysteine + L-Alanine (R07460, EC 2.8.1.7). Catalysed by cysteine desulfurase: Corgl_0913.

Compounds on the reference map, across all species:
NAD+; Pyridoxal phosphate; Pyruvate; Glycine; Thiamin diphosphate; L-Tyrosine; L-Cysteine; D-Glyceraldehyde 3-phosphate; Thiamine; Thiamin monophosphate; 4-Amino-5-hydroxymethyl-2-methylpyrimidine; Thiamine acetic acid; Thiamin triphosphate; Aminoimidazole ribotide; 5-(2-Hydroxyethyl)-4-methylthiazole; 4-Methyl-5-(2-phosphooxyethyl)thiazole; 4-Amino-2-methyl-5-(phosphooxymethyl)pyrimidine; 4-Amino-5-hydroxymethyl-2-methylpyrimidine diphosphate; Thiamine aldehyde; 1-Deoxy-D-xylulose 5-phosphate; Iminoglycine; Sulfur-carrier protein; [Enzyme]-cysteine; [Enzyme]-S-sulfanylcysteine; Adenylyl-[sulfur-carrier protein]; Thiocarboxy-[sulfur-carrier protein]; N-Formyl-4-amino-5-aminomethyl-2-methylpyrimidine; 2-[(2R,5Z)-2-Carboxy-4-methylthiazol-5(2H)-ylidene]ethyl phosphate; 2-(2-Carboxy-4-methylthiazol-5-yl)ethyl phosphate; 4-Amino-5-aminomethyl-2-methylpyrimidine; ADP-5-ethyl-4-methylthiazole-2-carboxylate

This pathway is Thiamine metabolism - Coriobacterium glomerans.
KEGG pathway cgo00730
Class: Metabolism > Metabolism of cofactors and vitamins

Modules complete in this genome:
- Thiamine salvage pathway, HMP/HET => TMP (M00899)

Related pathways:
- Glycolysis / Gluconeogenesis; Purine metabolism; Glycine, serine and threonine metabolism; Cysteine and methionine metabolism; Phenylalanine, tyrosine and tryptophan biosynthesis; Vitamin B6 metabolism
